Terpenoid backbone biosynthesis - Cryptobacterium curtum
KEGG pathway ccu00900
Organism: Cryptobacterium curtum (Prokaryotes > Bacteria > Actinomycetota > Cryptobacterium)
The steps and any description are KEGG's general ones. This genome's genes are matched to them by orthology.
Class: Metabolism > Metabolism of terpenoids and polyketides

Terpenoids, also known as isoprenoids, are a large class of natural products consisting of isoprene (C5) units. There are two biosynthetic pathways, the mevalonate pathway and the non-mevalonate pathway or the MEP/DOXP pathway, for the terpenoid building blocks: isopentenyl diphosphate (IPP) and dimethylallyl diphosphate (DMAPP). The action of prenyltransferases then generates higher-order building blocks: geranyl diphosphate (GPP), farsenyl diphosphate (FPP), and geranylgeranyl diphosphate (GGPP), which are the precursors of monoterpenoids (C10), sesquiterpenoids (C15), and diterpenoids (C20), respectively. Condensation of these building blocks gives rise to the precursors of sterols (C30) and carotenoids (C40). The MEP/DOXP pathway is absent in higher animals and fungi, but in green plants the MEP/DOXP and mevalonate pathways co-exist in separate cellular compartments. The MEP/DOXP pathway, operating in the plastids, is responsible for the formation of essential oil monoterpenes and linalyl acetate, some sesquiterpenes, diterpenes, and carotenoids and phytol. The mevalonate pathway, operating in the cytosol, gives rise to triterpenes, sterols, and most sesquiterpenes.

[C5 isoprenoid biosynthesis, non-mevalonate pathway (module M00096, partly present)]
Step 1: D-Glyceraldehyde 3-phosphate + Pyruvate <=> 1-Deoxy-D-xylulose 5-phosphate. Pyruvate + D-Glyceraldehyde 3-phosphate <=> 1-Deoxy-D-xylulose 5-phosphate + CO2 (R05636, EC 2.2.1.7). Catalysed by 1-deoxy-D-xylulose-5-phosphate synthase: Ccur_05270.
Step 2: 1-Deoxy-D-xylulose 5-phosphate => 2-C-Methyl-D-erythritol 4-phosphate. 2-C-Methyl-D-erythritol 4-phosphate + NADP+ <=> 1-Deoxy-D-xylulose 5-phosphate + NADPH + H+ (R05688, EC 1.1.1.267). Catalysed by 1-deoxy-D-xylulose-5-phosphate reductoisomerase: Ccur_10890.
Step 3: 2-C-Methyl-D-erythritol 4-phosphate => 4-(Cytidine 5'-diphospho)-2-C-methyl-D-erythritol. 2-C-Methyl-D-erythritol 4-phosphate + CTP <=> 4-(Cytidine 5'-diphospho)-2-C-methyl-D-erythritol + Diphosphate (R05633, EC 2.7.7.60). Catalysed by 2-C-methyl-D-erythritol 4-phosphate cytidylyltransferase: Ccur_13210.
Step 4: 4-(Cytidine 5'-diphospho)-2-C-methyl-D-erythritol => 2-Phospho-4-(cytidine 5'-diphospho)-2-C-methyl-D-erythritol. 4-(Cytidine 5'-diphospho)-2-C-methyl-D-erythritol + ATP <=> 2-Phospho-4-(cytidine 5'-diphospho)-2-C-methyl-D-erythritol + ADP (R05634, EC 2.7.1.148). Catalysed by 4-diphosphocytidyl-2-C-methyl-D-erythritol kinase: Ccur_12750.
Step 5: 2-Phospho-4-(cytidine 5'-diphospho)-2-C-methyl-D-erythritol => 2-C-Methyl-D-erythritol 2,4-cyclodiphosphate. 2-Phospho-4-(cytidine 5'-diphospho)-2-C-methyl-D-erythritol <=> 2-C-Methyl-D-erythritol 2,4-cyclodiphosphate + CMP (R05637, EC 4.6.1.12). Catalysed by 2-C-methyl-D-erythritol 2,4-cyclodiphosphate synthase: Ccur_13200.
Step 6: 2-C-Methyl-D-erythritol 2,4-cyclodiphosphate => 1-Hydroxy-2-methyl-2-butenyl 4-diphosphate. 2-C-Methyl-D-erythritol 2,4-cyclodiphosphate + 2 Reduced ferredoxin <=> 1-Hydroxy-2-methyl-2-butenyl 4-diphosphate + H2O + 2 Oxidized ferredoxin (R08689, EC 1.17.7.1). Catalysed by (E)-4-hydroxy-3-methylbut-2-enyl-diphosphate synthase: Ccur_10870. Alternatively: 1-Hydroxy-2-methyl-2-butenyl 4-diphosphate + H2O + Oxidized flavodoxin <=> 2-C-Methyl-D-erythritol 2,4-cyclodiphosphate + Reduced flavodoxin (R10859, EC 1.17.7.3). Catalysed by (E)-4-hydroxy-3-methylbut-2-enyl-diphosphate synthase: Ccur_10870.
Step 7: 1-Hydroxy-2-methyl-2-butenyl 4-diphosphate => Isopentenyl diphosphate. 1-Hydroxy-2-methyl-2-butenyl 4-diphosphate + 2 Reduced ferredoxin + 2 H+ <=> Isopentenyl diphosphate + 2 Oxidized ferredoxin + H2O (R05884, EC 1.17.7.4). Catalysed by 4-hydroxy-3-methylbut-2-en-1-yl diphosphate reductase: Ccur_06870.
Step 8: Isopentenyl diphosphate <=> Dimethylallyl diphosphate. Reaction R01123. No gene is listed for this step.

[C10-C20 isoprenoid biosynthesis, bacteria (module M00364, partly present)]
Step 1: Dimethylallyl diphosphate + Isopentenyl diphosphate => Geranyl diphosphate. Dimethylallyl diphosphate + Isopentenyl diphosphate <=> Diphosphate + Geranyl diphosphate (R01658, EC 2.5.1.1). Catalysed by geranylgeranyl diphosphate synthase, type I: Ccur_03940.
Step 2: Geranyl diphosphate + Isopentenyl diphosphate => trans,trans-Farnesyl diphosphate. Geranyl diphosphate + Isopentenyl diphosphate <=> Diphosphate + trans,trans-Farnesyl diphosphate (R02003, EC 2.5.1.10). Catalysed by geranylgeranyl diphosphate synthase, type I: Ccur_03940.
Step 3: trans,trans-Farnesyl diphosphate + Isopentenyl diphosphate => Geranylgeranyl diphosphate. trans,trans-Farnesyl diphosphate + Isopentenyl diphosphate <=> Diphosphate + Geranylgeranyl diphosphate (R02061, EC 2.5.1.29). Catalysed by geranylgeranyl diphosphate synthase, type I: Ccur_03940.

[Further reactions]
1-Hydroxy-2-methyl-2-butenyl 4-diphosphate => Dimethylallyl diphosphate. Dimethylallyl diphosphate + 2 Oxidized ferredoxin + H2O <=> 1-Hydroxy-2-methyl-2-butenyl 4-diphosphate + 2 Reduced ferredoxin + 2 H+ (R08210, EC 1.17.7.4). Catalysed by 4-hydroxy-3-methylbut-2-en-1-yl diphosphate reductase: Ccur_06870.
trans,trans-Farnesyl diphosphate => di-trans,poly-cis-Undecaprenyl diphosphate. trans,trans-Farnesyl diphosphate + 8 Isopentenyl diphosphate <=> di-trans,poly-cis-Undecaprenyl diphosphate + 8 Diphosphate (R06447, EC 2.5.1.31). Catalysed by undecaprenyl diphosphate synthase: Ccur_10910.

[Compounds on the reference map, across all species]
Pyruvate; Acetyl-CoA; D-Glyceraldehyde 3-phosphate; Isopentenyl diphosphate; Dimethylallyl diphosphate; Acetoacetyl-CoA; Geranyl diphosphate; Geranylgeranyl diphosphate; (S)-3-Hydroxy-3-methylglutaryl-CoA; (R)-Mevalonate; trans,trans-Farnesyl diphosphate; (R)-5-Phosphomevalonate; (2E,6E)-Farnesol; (R)-5-Diphosphomevalonate; all-trans-Hexaprenyl diphosphate; cis-1,4-Polyisoprene; 2-trans,6-trans-Farnesal; all-trans-Nonaprenyl diphosphate; all-trans-Octaprenyl diphosphate; all-trans-Heptaprenyl diphosphate; Protein C-terminal S-farnesyl-L-cysteine; di-trans,poly-cis-Undecaprenyl diphosphate; Protein C-terminal S-farnesyl-L-cysteine methyl ester; Phytyl diphosphate; ditrans,polycis-Polyprenyl diphosphate; Polyprenol; 2-C-Methyl-D-erythritol 4-phosphate; 4-(Cytidine 5'-diphospho)-2-C-methyl-D-erythritol; 2-Phospho-4-(cytidine 5'-diphospho)-2-C-methyl-D-erythritol; 1-Deoxy-D-xylulose 5-phosphate; 2-C-Methyl-D-erythritol 2,4-cyclodiphosphate; 1-Hydroxy-2-methyl-2-butenyl 4-diphosphate; Isoprene; 2-cis,6-trans-Farnesyl diphosphate; all-trans-Decaprenyl diphosphate; trans,octacis-Decaprenyl diphosphate; Farnesylcysteine; 2-cis,6-cis-Farnesyl diphosphate; tritrans,heptacis-Undecaprenyl diphosphate; trans,polycis-Polyprenyl diphosphate; S-Farnesyl protein; trans,trans-Farnesyl phosphate; Isopentenyl phosphate; (R)-Mevalonate 3-phosphate; (R)-Mevalonate 3,5-bisphosphate; trans-Anhydromevalonate 5-phosphate

[Related pathways]
Glycolysis / Gluconeogenesis; Ubiquinone and other terpenoid-quinone biosynthesis; Cysteine and methionine metabolism
